Nucleotide Metabolism in Flavobacterium columnare ATCC 49512
Subsystem of EMBL GEMs Flavobacterium columnare ATCC 49512, a genome-scale metabolic model of Flavobacterium columnare ATCC 49512. It holds 4 reactions and 5 genes.
The model file names no subsystems; reactions are grouped by the subsystem or pathway that their identifiers have in BiGG, VMH, KEGG or MetaCyc, so a group may be only a fragment of its pathway.

1. Adenylate kinase (Inorganic triphosphate) (ADK2), EC 2.7.4.3
   AMP + Inorganic triphosphate ⇌ ADP + Diphosphate  (cytosol)
   Genes: HUE53_RS04145

2. CMP deaminase (CMPDAi), EC 3.5.4.12
   CMP + H+ + H2O → Ammonium + UMP  (cytosol)
   Genes: WP_014165236.1 or HUE53_RS05850

3. CTP synthase  NH3 (CTPS1), EC 6.3.4.2
   ATP + Ammonium + UTP → ADP + CTP + 2 H+ + Phosphate  (cytosol)
   Genes: WP_014164713.1

4. 5-Methylcytosine aminohydrolase (MCSNAH), EC 3.5.4.1
   H+ + H2O + 5-Methylcytosine ⇌ Ammonium + Thymine  (cytosol)
   Genes: HUE53_RS05910